Protein homeostasis > proteolysis > protease inhibitor activities > Bowman-Birk protease inhibitor
Oryza sativa ssp. indica, MapMan bin assignment (PLAZA 5.0)

Identifier: 19.4.6.3
Parent bin: Protein homeostasis > proteolysis > protease inhibitor activities

Genes assigned to this bin (8):
OsR498G0100080600.01, OsR498G0100081000.01, OsR498G0100081600.01, OsR498G0100080200.01, OsR498G0100082800.01, OsR498G0100081800.01, OsR498G0100082600.01, OsR498G0307296200.01
